MapMan bin: Protein modification > glycosylation
Species: Carica papaya
Database: MapMan bin assignment (PLAZA 5.0)
Identifier: 18.1
Parent bin: Protein modification
Child terms with annotated genes: Protein modification > glycosylation > N-linked glycosylation (42); Protein modification > glycosylation > O-linked glycosylation (12)

Protein modification > glycosylation > N-linked glycosylation (42):
- Cpa.g.c28580
- Cpa.g.c43717
- Cpa.g.sc1.24
- Cpa.g.sc1.25
- Cpa.g.sc1.403
- Cpa.g.sc112.29
- Cpa.g.sc116.50
- Cpa.g.sc119.26
- Cpa.g.sc12.209
- Cpa.g.sc120.7
- Cpa.g.sc1279.1
- Cpa.g.sc13.304
- Cpa.g.sc132.61
- Cpa.g.sc136.28
- Cpa.g.sc1441.3
- Cpa.g.sc150.10
- Cpa.g.sc158.17
- Cpa.g.sc1696.1
- Cpa.g.sc197.26
- Cpa.g.sc198.13
- Cpa.g.sc20.44
- Cpa.g.sc26.152
- Cpa.g.sc332.7
- Cpa.g.sc37.16
- Cpa.g.sc40.47
- Cpa.g.sc42.149
- Cpa.g.sc428.3
- Cpa.g.sc43.13
- Cpa.g.sc43.15
- Cpa.g.sc43.17
- Cpa.g.sc546.4
- Cpa.g.sc58.76
- Cpa.g.sc62.112
- Cpa.g.sc62.129
- Cpa.g.sc62.7
- Cpa.g.sc66.28
- Cpa.g.sc71.6
- Cpa.g.sc77.17
- Cpa.g.sc88.36
- Cpa.g.sc9.209
- Cpa.g.sc95.1
- Cpa.g.sc97.103

Protein modification > glycosylation > O-linked glycosylation (12):
Cpa.g.sc104.95, Cpa.g.sc121.25, Cpa.g.sc157.63, Cpa.g.sc187.19, Cpa.g.sc187.4, Cpa.g.sc3.36, Cpa.g.sc403.4, Cpa.g.sc5.296, Cpa.g.sc51.46, Cpa.g.sc62.116, Cpa.g.sc64.63, Cpa.g.sc90.39
